Organism: Acinetobacter celticus. Proteins placed by automatic annotation (unreviewed entries).

Sub-pathway: 3-deoxy-D-manno-octulosonate from D-ribulose 5-phosphate
Step 2 of 3: 3-deoxy-8-phosphooctulonate synthase (EC 2.5.1.55). Genes: kdsA (BBP83_05865, A0A1C3CW93)
  D-arabinose 5-phosphate + phosphoenolpyruvate + H2O = 3-deoxy-alpha-D-manno-2-octulosonate-8-phosphate + phosphate [RHEA:14053]

Pathway: 3-deoxy-D-manno-octulosonate biosynthesis (carbohydrate biosynthesis) in Acinetobacter celticus.
